Mycoplasmoides pneumoniae 14-637
================================

Carbohydrate-active enzymes of this genome, by CAZy family (locus or protein name [GenBank protein]).
Taxonomy ID: 2104
Lineage: cellular organisms; Bacteria; Bacillati; Mycoplasmatota; Mycoplasmoidales; Mycoplasmoidaceae; Mycoplasmoides
GlycosylTransferases (GT) in 3 proteins

GT2
  FA937_00415 [QHR16250.1]
  FA937_00155 [QHR16205.1]
  FA937_02760 [QHR16625.1]